# Glycerolipid metabolism - Halodesulfurarchaeum formicicum HTSR1
KEGG pathway halh00561
Organism: Halodesulfurarchaeum formicicum HTSR1 (Prokaryotes > Archaea > Methanobacteriota > Halodesulfurarchaeum)
Derived from the reference map by orthology, which does not show that the pathway is active here.
Class: Metabolism > Lipid metabolism

[Reactions]
  UDP-glucose => UDP-6-sulfoquinovose. UDP-glucose + Sulfite <=> UDP-6-sulfoquinovose + H2O (R05775, EC 3.13.1.1). Catalysed by UDP-sulfoquinovose synthase: HTSR_0888.
  1,2-Diacyl-3-alpha-D-glucosyl-sn-glycerol => alpha-Kojibiosyldiacylglycerol. UDP-glucose + 1,2-Diacyl-3-alpha-D-glucosyl-sn-glycerol <=> UDP + alpha-Kojibiosyldiacylglycerol (R05164, EC 2.4.1.208). Catalysed by 1,2-diacylglycerol-3-alpha-glucose alpha-1,2-glucosyltransferase: HTSR_1194.
  D-Glyceraldehyde <=> D-Glycerate. D-Glyceraldehyde + NAD+ + H2O <=> D-Glycerate + NADH + H+ (R01752, EC 1.2.1.3). Catalysed by aldehyde dehydrogenase (NAD+): HTSR_0222.
  D-Glycerate => 2-Phospho-D-glycerate. D-Glycerate + ATP <=> 2-Phospho-D-glycerate + ADP (R08572, EC 2.7.1.165). Catalysed by glycerate 2-kinase: gckA (HTSR_1403).
